CDP-diacylglycerol biosynthesis in Salvator merianae

Class: Phospholipid metabolism. Proteins placed by automatic annotation (unreviewed entries).

Sub-pathway: CDP-diacylglycerol from sn-glycerol 3-phosphate
Step 1 of 3: glycerol-3-phosphate 1-O-acyltransferase (EC 2.3.1.15). Genes: ENSSMRG00000011303.1 (A0A8D0BXB7)
  sn-glycerol 3-phosphate + an acyl-CoA = a 1-acyl-sn-glycero-3-phosphate + CoA [RHEA:15325]
  sn-glycerol 3-phosphate + hexadecanoyl-CoA = 1-hexadecanoyl-sn-glycero-3-phosphate + CoA [RHEA:35723]
  sn-glycerol 3-phosphate + (9Z)-octadecenoyl-CoA = 1-(9Z-octadecenoyl)-sn-glycero-3-phosphate + CoA [RHEA:37199]
  (9Z,12Z)-octadecadienoyl-CoA + sn-glycerol 3-phosphate = 1-(9Z,12Z)-octadecadienoyl-sn-glycero-3-phosphate + CoA [RHEA:37203]
  dodecanoyl-CoA + sn-glycerol 3-phosphate = 1-dodecanoyl-sn-glycerol 3-phosphate + CoA [RHEA:35727]
  sn-glycerol 3-phosphate + octadecanoyl-CoA = 1-octadecanoyl-sn-glycero-3-phosphate + CoA [RHEA:37195]
  1-acyl-sn-glycero-3-phospho-(1'-sn-glycerol) + an acyl-CoA = a 1,2-diacyl-sn-glycero-3-phospho-(1'-sn-glycerol) + CoA [RHEA:33203]
Step 3 of 3: phosphatidate cytidylyltransferase (EC 2.7.7.41). Genes: ENSSMRG00000019573.1 (A0A8D0E1S3)
  a 1,2-diacyl-sn-glycero-3-phosphate + CTP + H(+) = a CDP-1,2-diacyl-sn-glycerol + diphosphate [RHEA:16229]
Step 3 of 3: phosphatidate cytidylyltransferase (EC 2.7.7.41). Genes: ENSSMRG00000012923.1 (A0A8D0DN94)
  a 1,2-diacyl-sn-glycero-3-phosphate + CTP + H(+) = a CDP-1,2-diacyl-sn-glycerol + diphosphate [RHEA:16229]
  1-hexadecanoyl-2-(5Z,8Z,11Z,14Z-eicosatetraenoyl)-sn-glycero-3-phosphate + CTP + H(+) = 1-hexadecanoyl-2-(5Z,8Z,11Z,14Z-eicosatetraenoyl)-sn-glycero-3-cytidine-5'-diphosphate + diphosphate [RHEA:45652]
  1,2-di-(9Z-octadecenoyl)-sn-glycero-3-phosphate + CTP + H(+) = 1,2-di-(9Z-octadecenoyl)-sn-glycero-3-cytidine-5'-diphosphate + diphosphate [RHEA:45676]
  1-octadecanoyl-2-(4Z,7Z,10Z,13Z,16Z,19Z-docosahexaenoyl)-sn-glycero-3-phosphate + CTP + H(+) = 1-octadecanoyl-2-(4Z,7Z,10Z,13Z,16Z,19Z-docosahexaenoyl)-sn-glycero-3-cytidine-5'-diphosphate + diphosphate [RHEA:45668]
  1,2-di-(5Z,8Z,11Z,14Z)-eicosatetraenoyl-sn-glycero-3-phosphate + CTP + H(+) = 1,2-di-(5Z,8Z,11Z,14Z-eicosatetraenoyl)-sn-glycero-3-cytidine-5'-diphosphate + diphosphate [RHEA:45656]
  1-octadecanoyl-2-(9Z-octadecenoyl)-sn-glycero-3-phosphate + CTP + H(+) = 1-octadecanoyl-2-(9Z-octadecenoyl)-sn-glycero-3-cytidine-5'-diphosphate + diphosphate [RHEA:45664]
  1-octadecanoyl-2-(9Z,12Z-octadecadienoyl)-sn-glycero-3-phosphate + CTP + H(+) = 1-octadecanoyl-2-(9Z,12Z-octadecadienoyl)-sn-glycero-3-cytidine-5'-diphosphate + diphosphate [RHEA:45660]
  1-octadecanoyl-2-(5Z,8Z,11Z,14Z-eicosatetraenoyl)-sn-glycero-3-phosphate + CTP + H(+) = 1-octadecanoyl-2-(5Z,8Z,11Z,14Z-eicosatetraenoyl)-sn-glycero-3-cytidine-5'-diphosphate + diphosphate [RHEA:45648]
  1,2-di-(9Z,12Z-octadecadienoyl)-sn-glycero-3-phosphate + CTP + H(+) = 1,2-di-(9Z,12Z-octadecadienoyl)-sn-glycero-3-cytidine-5'-diphosphate + diphosphate [RHEA:45672]
Step 3 of 3: phosphatidate cytidylyltransferase (EC 2.7.7.41). Genes: ENSSMRG00000015496.1 (A0A8D0C2W5)
  a 1,2-diacyl-sn-glycero-3-phosphate + CTP + H(+) = a CDP-1,2-diacyl-sn-glycerol + diphosphate [RHEA:16229]
  1,2-di-(9Z-octadecenoyl)-sn-glycero-3-phosphate + CTP + H(+) = 1,2-di-(9Z-octadecenoyl)-sn-glycero-3-cytidine-5'-diphosphate + diphosphate [RHEA:45676]
  1-octadecanoyl-2-(4Z,7Z,10Z,13Z,16Z,19Z-docosahexaenoyl)-sn-glycero-3-phosphate + CTP + H(+) = 1-octadecanoyl-2-(4Z,7Z,10Z,13Z,16Z,19Z-docosahexaenoyl)-sn-glycero-3-cytidine-5'-diphosphate + diphosphate [RHEA:45668]
  1-octadecanoyl-2-(9Z,12Z-octadecadienoyl)-sn-glycero-3-phosphate + CTP + H(+) = 1-octadecanoyl-2-(9Z,12Z-octadecadienoyl)-sn-glycero-3-cytidine-5'-diphosphate + diphosphate [RHEA:45660]
  1-octadecanoyl-2-(5Z,8Z,11Z,14Z-eicosatetraenoyl)-sn-glycero-3-phosphate + CTP + H(+) = 1-octadecanoyl-2-(5Z,8Z,11Z,14Z-eicosatetraenoyl)-sn-glycero-3-cytidine-5'-diphosphate + diphosphate [RHEA:45648]
  1,2-di-(5Z,8Z,11Z,14Z)-eicosatetraenoyl-sn-glycero-3-phosphate + CTP + H(+) = 1,2-di-(5Z,8Z,11Z,14Z-eicosatetraenoyl)-sn-glycero-3-cytidine-5'-diphosphate + diphosphate [RHEA:45656]
  1,2-di-(9Z,12Z-octadecadienoyl)-sn-glycero-3-phosphate + CTP + H(+) = 1,2-di-(9Z,12Z-octadecadienoyl)-sn-glycero-3-cytidine-5'-diphosphate + diphosphate [RHEA:45672]
  1-octadecanoyl-2-(9Z-octadecenoyl)-sn-glycero-3-phosphate + CTP + H(+) = 1-octadecanoyl-2-(9Z-octadecenoyl)-sn-glycero-3-cytidine-5'-diphosphate + diphosphate [RHEA:45664]
  1-hexadecanoyl-2-(5Z,8Z,11Z,14Z-eicosatetraenoyl)-sn-glycero-3-phosphate + CTP + H(+) = 1-hexadecanoyl-2-(5Z,8Z,11Z,14Z-eicosatetraenoyl)-sn-glycero-3-cytidine-5'-diphosphate + diphosphate [RHEA:45652]
